Pathway: Glycosphingolipid biosynthesis - lacto and neolacto series - Cheilinus undulatus (humphead wrasse)
KEGG pathway cud00601
Organism: Cheilinus undulatus (humphead wrasse) (Eukaryotes > Animals > Fishes > other Teleostei)
Derived from the reference map by orthology, which does not show that the pathway is active here.
Class: Metabolism > Glycan biosynthesis and metabolism

## Glycosphingolipid biosynthesis, lacto-series, LacCer => Lc4Cer (module M00070, complete in this genome)
1. Lactosylceramide => Lc3Cer. UDP-N-acetyl-D-glucosamine + Lactosylceramide <=> UDP + Lc3Cer (R05971, EC 2.4.1.206). Catalysed by beta-1,3-N-acetylglucosaminyltransferase 5: b3gnt5a (121512670), 121519697.
2. Lc3Cer => Lc4Cer. UDP-D-galactose + Lc3Cer <=> UDP + Lc4Cer (R06006, EC 2.4.1.86). Catalysed by beta-1,3-galactosyltransferase 1: b3galt1a (121506044), b3galt1b (121523023); beta-1,3-galactosyltransferase 2: 121507787, 121508626, 121508763, b3galt8 (121509448), b3galt2 (121512652), 121513012, 121516729, 121519894, 121520223, 121520224, 121520225, 121520229.

## Further reactions
Lc3Cer => Paragloboside. UDP-D-galactose + Lc3Cer <=> UDP + Paragloboside (R05977, EC 2.4.1.275, 2.4.1.-). Catalysed by beta-1,4-galactosyltransferase 1: b4galt1l (121516558), 121527509, 121527692, 121527693; beta-1,4-galactosyltransferase 2: b4galt2 (121519912); beta-1,4-galactosyltransferase 3: si:dkey-199f5.8 (121513435), b4galt3 (121517984); beta-1,4-galactosyltransferase 4: b4galt4 (121518801).
Lc4Cer => 3'-isoLM1. CMP-N-acetylneuraminate + Lc4Cer <=> CMP + 3'-isoLM1 (R06153, EC 2.4.3.6). Catalysed by N-acetyllactosaminide alpha-2,3-sialyltransferase (sialyltransferase 6): st3gal3a (121511990), st3gal3b (121520739); beta-galactoside alpha-2,3-sialyltransferase (sialyltransferase 4C): st3gal4 (121518792).
Paragloboside => nLc5Cer. UDP-N-acetyl-D-glucosamine + Paragloboside <=> UDP + nLc5Cer (R05975, EC 2.4.1.149). Catalysed by N-acetyllactosaminide beta-1,3-N-acetylglucosaminyltransferase: b3gnt2a (121508041), b3gnt2b (121510840), 121516134, 121525520; beta-1,3-N-acetylglucosaminyltransferase 3: 121512695, 121519212, 121519214, 121519215.
nLc5Cer => nLc6Cer. UDP-D-galactose + nLc5Cer <=> UDP + nLc6Cer (R06033, EC 2.4.1.-). Catalysed by beta-1,4-galactosyltransferase 1: b4galt1l, 121527509, 121527692, 121527693; beta-1,4-galactosyltransferase 3: si:dkey-199f5.8, b4galt3; beta-1,4-galactosyltransferase 4: b4galt4.
nLc6Cer => nLc7Cer. UDP-N-acetyl-D-glucosamine + nLc6Cer <=> UDP + nLc7Cer (R05974, EC 2.4.1.149). Catalysed by N-acetyllactosaminide beta-1,3-N-acetylglucosaminyltransferase: b3gnt2a, b3gnt2b, 121516134, 121525520; beta-1,3-N-acetylglucosaminyltransferase 3: 121512695, 121519212, 121519214, 121519215.
VI2Fuc-nLc6 => (Gal)3 (Glc)1 (GlcNAc)2 (LFuc)2 (Cer)1. GDP-L-fucose + VI2Fuc-nLc6 <=> GDP + G00081 (R06076, EC 2.4.1.152). Catalysed by 4-galactosyl-N-acetylglucosaminide 3-alpha-L-fucosyltransferase: 121524205, fut9a (121526025); galactoside alpha-1,3-fucosyltransferase 4: 121516850.
(Gal)3 (Glc)1 (GlcNAc)2 (LFuc)2 (Cer)1 => Trifucosyl Lewis y. GDP-L-fucose + G00081 <=> GDP + Trifucosyl Lewis y (R06227, EC 2.4.1.152, 2.4.1.-). Catalysed by 4-galactosyl-N-acetylglucosaminide 3-alpha-L-fucosyltransferase: 121524205, fut9a; galactoside alpha-1,3-fucosyltransferase 4: 121516850.
nLc6Cer => V3Fuc-nLc6Cer. GDP-L-fucose + nLc6Cer <=> GDP + V3Fuc-nLc6Cer (R06038, EC 2.4.1.152, 2.4.1.-). Catalysed by 4-galactosyl-N-acetylglucosaminide 3-alpha-L-fucosyltransferase: 121524205, fut9a; galactoside alpha-1,3-fucosyltransferase 4: 121516850.
V3Fuc-nLc6Cer => V3Fuc,III3Fuc-nLc6Cer. GDP-L-fucose + V3Fuc-nLc6Cer <=> GDP + V3Fuc,III3Fuc-nLc6Cer (R06221, EC 2.4.1.152, 2.4.1.-). Catalysed by 4-galactosyl-N-acetylglucosaminide 3-alpha-L-fucosyltransferase: 121524205, fut9a; galactoside alpha-1,3-fucosyltransferase 4: 121516850.
nLc6Cer => III3Fuc-nLc6Cer. GDP-L-fucose + nLc6Cer <=> GDP + III3Fuc-nLc6Cer (R06230, EC 2.4.1.152, 2.4.1.-). Catalysed by 4-galactosyl-N-acetylglucosaminide 3-alpha-L-fucosyltransferase: 121524205, fut9a; galactoside alpha-1,3-fucosyltransferase 4: 121516850.
IV2Fuc-nLc4Cer => III3,IV2Fuc-nLc4Cer. GDP-L-fucose + IV2Fuc-nLc4Cer <=> GDP + III3,IV2Fuc-nLc4Cer (R06095, EC 2.4.1.152, 2.4.1.-). Catalysed by 4-galactosyl-N-acetylglucosaminide 3-alpha-L-fucosyltransferase: 121524205, fut9a; galactoside alpha-1,3-fucosyltransferase 4: 121516850.
Paragloboside => III3Fuc-nLc4Cer. GDP-L-fucose + Paragloboside <=> GDP + III3Fuc-nLc4Cer (R06025, EC 2.4.1.152, 2.4.1.-). Catalysed by 4-galactosyl-N-acetylglucosaminide 3-alpha-L-fucosyltransferase: 121524205, fut9a; galactoside alpha-1,3-fucosyltransferase 4: 121516850.
Sialyl-3-paragloboside => 3',8'-LD1. CMP-N-acetylneuraminate + Sialyl-3-paragloboside <=> CMP + 3',8'-LD1 (R06032, EC 2.4.3.8). Catalysed by alpha-N-acetylneuraminate alpha-2,8-sialyltransferase (sialyltransferase 8A): st8sia1 (121505444).
Sialyl-3-paragloboside => IV3NeuAc,III3Fuc-nLc4Cer. GDP-L-fucose + Sialyl-3-paragloboside <=> GDP + IV3NeuAc,III3Fuc-nLc4Cer (R06075, EC 2.4.1.-). Catalysed by galactoside alpha-1,3-fucosyltransferase 4: 121516850.
nLc8Cer => (Gal)4 (Glc)1 (GlcNAc)3 (LFuc)1 (Cer)1. GDP-L-fucose + nLc8Cer <=> GDP + G00084 (R06039, EC 2.4.1.152, 2.4.1.-). Catalysed by 4-galactosyl-N-acetylglucosaminide 3-alpha-L-fucosyltransferase: 121524205, fut9a; galactoside alpha-1,3-fucosyltransferase 4: 121516850.
(Gal)4 (Glc)1 (GlcNAc)3 (LFuc)1 (Cer)1 => (Gal)4 (Glc)1 (GlcNAc)3 (LFuc)2 (Cer)1. GDP-L-fucose + G00084 <=> GDP + G00085 (R06222, EC 2.4.1.152, 2.4.1.-). Catalysed by 4-galactosyl-N-acetylglucosaminide 3-alpha-L-fucosyltransferase: 121524205, fut9a; galactoside alpha-1,3-fucosyltransferase 4: 121516850.
(Gal)4 (Glc)1 (GlcNAc)3 (LFuc)2 (Cer)1 => (Gal)4 (Glc)1 (GlcNAc)3 (LFuc)3 (Cer)1. GDP-L-fucose + G00085 <=> GDP + G00086 (R06224, EC 2.4.1.152, 2.4.1.-). Catalysed by 4-galactosyl-N-acetylglucosaminide 3-alpha-L-fucosyltransferase: 121524205, fut9a; galactoside alpha-1,3-fucosyltransferase 4: 121516850.

## Modules complete in this genome
Glycosphingolipid biosynthesis, lacto-series, LacCer => Lc4Cer (M00070)
Glycosphingolipid biosynthesis, neolacto-series, LacCer => nLc4Cer (M00071)
